One subsystem of Afu_draft (panAsp-GEM), a genome-scale metabolic model of Aspergillus fumigatus: 5 reactions and 3 genes.
The model file names no subsystems; reactions are grouped by the subsystem or pathway that their identifiers have in BiGG, VMH, KEGG or MetaCyc, so a group may be only a fragment of its pathway.

- NAD(+) + Chanoclavine-I → NADH + Chanoclavine-I aldehyde in the nucleus. chanoclavine-I:NAD+ oxidoreductase (EC 1.1.1.332), encoded by cluster_13255.
- NAD(+) + Chanoclavine-I → NADH + Chanoclavine-I aldehyde in the cytoplasm. chanoclavine-I:NAD+ oxidoreductase (EC 1.1.1.332), encoded by cluster_13255.
- acetyl-CoA + Fumigaclavine B → coenzyme A + Fumigaclavine A in the mitochondrion. acetyl-CoA:fumigaclavine B O-acetyltransferase (EC 2.3.1.205), encoded by cluster_6849.
- dimethylallyl diphosphate + Fumigaclavine A → diphosphate + Fumigaclavine C in the nucleus. dimethylallyl-diphosphate:fumigaclavine A dimethylallyltransferase (EC 2.5.1.100), encoded by cluster_8196.
- Fumigaclavine A + dimethylallyl diphosphate → diphosphate + Fumigaclavine C in the cytoplasm. dimethylallyl-diphosphate:fumigaclavine A dimethylallyltransferase (EC 2.5.1.100), encoded by cluster_8196.

Subsystem: Indole alkaloid biosynthesis